Thiamine diphosphate biosynthesis in Drepanopeziza brunnea f. sp. 'multigermtubi' MB_m1

Class: Cofactor biosynthesis. Proteins placed by automatic annotation (unreviewed entries).

Sub-pathway: thiamine diphosphate from thiamine
Step 1 of 1: thiamine diphosphokinase (EC 2.7.6.2). Genes: MBM_03290 (K1X013)
  thiamine + ATP = thiamine diphosphate + AMP + H(+) [RHEA:11576]

Sub-pathway: thiamine phosphate from 4-amino-2-methyl-5-diphosphomethylpyrimidine and 4-methyl-5-(2-phosphoethyl)-thiazole
Step 1 of 1: thiamine phosphate synthase (EC 2.5.1.3); hydroxyethylthiazole kinase (EC 2.7.1.50). Genes: MBM_00376 (K1XL03)
  2-[(2R,5Z)-2-carboxy-4-methylthiazol-5(2H)-ylidene]ethyl phosphate + 4-amino-2-methyl-5-(diphosphooxymethyl)pyrimidine + 2 H(+) = thiamine phosphate + CO2 + diphosphate [RHEA:47844]
  4-methyl-5-(2-phosphooxyethyl)-thiazole + 4-amino-2-methyl-5-(diphosphooxymethyl)pyrimidine + H(+) = thiamine phosphate + diphosphate [RHEA:22328]
  2-(2-carboxy-4-methylthiazol-5-yl)ethyl phosphate + 4-amino-2-methyl-5-(diphosphooxymethyl)pyrimidine + 2 H(+) = thiamine phosphate + CO2 + diphosphate [RHEA:47848]
  5-(2-hydroxyethyl)-4-methylthiazole + ATP = 4-methyl-5-(2-phosphooxyethyl)-thiazole + ADP + H(+) [RHEA:24212]
